# RNA biosynthesis > DNA-dependent RNA polymerase complexes > RNA polymerase III complex

Organism: Arabidopsis thaliana
Source: MapMan bin assignment (MapMan store resource 532)

RNA biosynthesis > DNA-dependent RNA polymerase complexes > RNA polymerase III complex > subunit NRPC1 (1):
NRPC1

RNA biosynthesis > DNA-dependent RNA polymerase complexes > RNA polymerase III complex > subunit NRPC2 (1):
NRPC2

RNA biosynthesis > DNA-dependent RNA polymerase complexes > RNA polymerase III complex > subunit NRPC3 (2):
RPAC43 ATRPAC42

RNA biosynthesis > DNA-dependent RNA polymerase complexes > RNA polymerase III complex > subunit NRPC4 (2):
AT3G28956, AT5G62950

RNA biosynthesis > DNA-dependent RNA polymerase complexes > RNA polymerase III complex > subunit NRPC5 (2):
- RPB5C (RNA polymerase II fifth largest subunit, C)
- NRPB5 (Eukaryotic rpb5 RNA polymerase subunit family protein)

RNA biosynthesis > DNA-dependent RNA polymerase complexes > RNA polymerase III complex > subunit NRPC7 (1):
- AT1G06790 (RNA polymerase Rpb7 N-terminal domain-containing protein)

RNA biosynthesis > DNA-dependent RNA polymerase complexes > RNA polymerase III complex > subunit NRPC9 (2):
- AT4G07950 (DNA-directed RNA polymerase, subunit M, archaeal)
- AT1G01210 (DNA-directed RNA polymerase, subunit M, archaeal)

RNA biosynthesis > DNA-dependent RNA polymerase complexes > RNA polymerase III complex > subunit NRPC11 (1):
- RPC14 (RNApolymerase 14 kDa subunit)

Identifier: 15.1.3
Parent bin: RNA biosynthesis > DNA-dependent RNA polymerase complexes
Child terms with annotated genes: RNA biosynthesis > DNA-dependent RNA polymerase complexes > RNA polymerase III complex > subunit NRPC1 (1); RNA biosynthesis > DNA-dependent RNA polymerase complexes > RNA polymerase III complex > subunit NRPC2 (1); RNA biosynthesis > DNA-dependent RNA polymerase complexes > RNA polymerase III complex > subunit NRPC3 (2); RNA biosynthesis > DNA-dependent RNA polymerase complexes > RNA polymerase III complex > subunit NRPC4 (2); RNA biosynthesis > DNA-dependent RNA polymerase complexes > RNA polymerase III complex > subunit NRPC5 (2); RNA biosynthesis > DNA-dependent RNA polymerase complexes > RNA polymerase III complex > subunit NRPC7 (1); RNA biosynthesis > DNA-dependent RNA polymerase complexes > RNA polymerase III complex > subunit NRPC9 (2); RNA biosynthesis > DNA-dependent RNA polymerase complexes > RNA polymerase III complex > subunit NRPC11 (1)
